Putrescine degradation in Anthoscopus minutus

Class: Amine and polyamine degradation. Proteins placed by automatic annotation (unreviewed entries).

Sub-pathway: N-acetylputrescine from putrescine
Step 1 of 1: diamine N-acetyltransferase (EC 2.3.1.57). Genes: Sat1 (ANTMIN_R11826, A0A7L2EB05)
  an alkane-alpha,omega-diamine + acetyl-CoA = an N-acetylalkane-alpha,omega-diamine + CoA + H(+) [RHEA:11116]
  spermine + acetyl-CoA = N(1)-acetylspermine + CoA + H(+) [RHEA:33099]
  spermidine + acetyl-CoA = N(1)-acetylspermidine + CoA + H(+) [RHEA:28150]
